A KEGG organism pathway
Organism: Demequina sediminis (Prokaryotes > Bacteria > Actinomycetota > Demequina)
The steps and any description are KEGG's general ones. This genome's genes are matched to them by orthology.
Only part of this genome's gene assignments is listed here.

[Reaction sequence 1 (genes listed for only part of it)]
(1) Tetrahydrofolate <=> 5,10-Methylenetetrahydrofolate. 5,10-Methylenetetrahydrofolate + Glycine + H2O <=> Tetrahydrofolate + L-Serine (R00945, EC 2.1.2.1). Catalysed by glycine hydroxymethyltransferase: glyA (GCM25873_27390).
(2) 5,10-Methylenetetrahydrofolate <=> 5,10-Methenyltetrahydrofolate. 5,10-Methylenetetrahydrofolate + NADP+ <=> 5,10-Methenyltetrahydrofolate + NADPH (R01220, EC 1.5.1.5). Catalysed by methylenetetrahydrofolate dehydrogenase (NADP+) / methenyltetrahydrofolate cyclohydrolase: folD (GCM25873_27400).
(3) 5,10-Methenyltetrahydrofolate <=> 10-Formyltetrahydrofolate. 5,10-Methenyltetrahydrofolate + H2O <=> 10-Formyltetrahydrofolate + H+ (R01655, EC 3.5.4.9). Catalysed by methylenetetrahydrofolate dehydrogenase (NADP+) / methenyltetrahydrofolate cyclohydrolase: folD.
(4) 10-Formyltetrahydrofolate <=> Tetrahydrofolate. Reaction R00943.

[Reaction sequence 2 (genes listed for only part of it)]
(1) L-Methionine => S-Adenosyl-L-methionine. Orthophosphate + Diphosphate + S-Adenosyl-L-methionine <=> ATP + L-Methionine + H2O (R00177, EC 2.5.1.6). Catalysed by S-adenosylmethionine synthetase: metK (GCM25873_07760).
(2) S-Adenosyl-L-methionine => S-Adenosyl-L-homocysteine. Reaction R04858.
(3) S-Adenosyl-L-homocysteine => L-Homocysteine. S-Adenosyl-L-homocysteine + H2O <=> Adenosine + L-Homocysteine (R00192, EC 3.13.2.1). Catalysed by adenosylhomocysteinase: ahcY (GCM25873_16770).
(4) L-Serine + L-Homocysteine => L-Cystathionine. Reaction R01290.

[Further reactions]
- Tetrahydrofolate <=> 5,10-Methylenetetrahydrofolate. [Protein]-S8-aminomethyldihydrolipoyllysine + Tetrahydrofolate <=> Dihydrolipoylprotein + 5,10-Methylenetetrahydrofolate + Ammonia (R04125, EC 2.1.2.10). Catalysed by glycine cleavage system T protein (aminomethyltransferase): gcvT (GCM25873_20940).
- 5,10-Methylenetetrahydrofolate <=> Dihydrofolate. dUMP + 5,10-Methylenetetrahydrofolate <=> Dihydrofolate + dTMP (R02101, EC 2.1.1.45). Catalysed by thymidylate synthase: thyA (GCM25873_11930).
- Dihydrofolate <=> Tetrahydrofolate. Tetrahydrofolate + NAD+ <=> Dihydrofolate + NADH + H+ (R00936, EC 1.5.1.3). Catalysed by dihydrofolate reductase: GCM25873_11940.
- Dihydrofolate <=> Tetrahydrofolate. Tetrahydrofolate + NADP+ <=> Dihydrofolate + NADPH + H+ (R00939, EC 1.5.1.3). Catalysed by dihydrofolate reductase: GCM25873_11940.
- 5,10-Methenyltetrahydrofolate => Folinic acid. Folinic acid <=> 5,10-Methenyltetrahydrofolate + H2O (R02300, EC 2.1.2.10). Catalysed by glycine cleavage system T protein (aminomethyltransferase): gcvT.
- 5,10-Methenyltetrahydrofolate => Tetrahydrofolate. 5'-Phosphoribosylglycinamide + 5,10-Methenyltetrahydrofolate + H2O <=> 5'-Phosphoribosyl-N-formylglycinamide + Tetrahydrofolate (R04326, EC 2.1.2.2). Catalysed by phosphoribosylglycinamide formyltransferase 1: purN (GCM25873_27290).
- 10-Formyltetrahydrofolate <=> Tetrahydrofolate. 10-Formyltetrahydrofolate + 5'-Phosphoribosylglycinamide <=> Tetrahydrofolate + 5'-Phosphoribosyl-N-formylglycinamide (R04325, EC 2.1.2.2). Catalysed by phosphoribosylglycinamide formyltransferase 1: purN.
- 10-Formyltetrahydrofolate <=> Tetrahydrofolate. 10-Formyltetrahydrofolate + 1-(5'-Phosphoribosyl)-5-amino-4-imidazolecarboxamide <=> Tetrahydrofolate + 1-(5'-Phosphoribosyl)-5-formamido-4-imidazolecarboxamide (R04560, EC 2.1.2.3). Catalysed by phosphoribosylaminoimidazolecarboxamide formyltransferase / IMP cyclohydrolase: purH (GCM25873_27300).
- Folate => Tetrahydrofolate. Tetrahydrofolate + 2 NAD+ <=> Folate + 2 NADH + 2 H+ (R00937, EC 1.5.1.3). Catalysed by dihydrofolate reductase: GCM25873_11940.
- Folate => Tetrahydrofolate. Tetrahydrofolate + 2 NADP+ <=> Folate + 2 NADPH + 2 H+ (R00940, EC 1.5.1.3). Catalysed by dihydrofolate reductase: GCM25873_11940.
- Folate <=> Dihydrofolate. Dihydrofolate + NAD+ <=> Folate + NADH + H+ (R02235, EC 1.5.1.3). Catalysed by dihydrofolate reductase: GCM25873_11940.
- Folate <=> Dihydrofolate. Dihydrofolate + NADP+ <=> Folate + NADPH + H+ (R02236, EC 1.5.1.3). Catalysed by dihydrofolate reductase: GCM25873_11940.

[Other genes on the map]
- pdhD (GCM25873_05910): dihydrolipoyl dehydrogenase [K00382; EC 1.8.1.4]
- gcvH (GCM25873_20930): glycine cleavage system H protein [K02437]

This pathway is One carbon pool by folate - Demequina sediminis.
KEGG pathway dss00670
Class: Metabolism > Metabolism of cofactors and vitamins
